# Purine metabolism - Halanaeroarchaeum sulfurireducens HSR2
KEGG pathway hsu00230
Organism: Halanaeroarchaeum sulfurireducens HSR2 (Prokaryotes > Archaea > Methanobacteriota > Halanaeroarchaeum)
Genes are placed on KEGG's reference pathway by orthology. The organism may not use every step.
Class: Metabolism > Nucleotide metabolism

De novo purine biosynthesis, PRPP + glutamine => IMP (module M00048, complete in this genome):
(1) 5-Phospho-alpha-D-ribose 1-diphosphate + L-Glutamine => 5-Phosphoribosylamine. 5-Phosphoribosylamine + Diphosphate + L-Glutamate <=> L-Glutamine + 5-Phospho-alpha-D-ribose 1-diphosphate + H2O (R01072, EC 2.4.2.14). Catalysed by amidophosphoribosyltransferase: HLASF_1419.
(2) 5-Phosphoribosylamine => 5'-Phosphoribosylglycinamide. ATP + 5-Phosphoribosylamine + Glycine <=> ADP + Orthophosphate + 5'-Phosphoribosylglycinamide (R04144, EC 6.3.4.13). Catalysed by phosphoribosylamine---glycine ligase: purD (HLASF_1582).
(3) 5'-Phosphoribosylglycinamide => 5'-Phosphoribosyl-N-formylglycinamide. 10-Formyltetrahydrofolate + 5'-Phosphoribosylglycinamide <=> Tetrahydrofolate + 5'-Phosphoribosyl-N-formylglycinamide (R04325, EC 2.1.2.2). Catalysed by phosphoribosylglycinamide/phosphoribosylaminoimidazolecarboxamide formyltransferase: purT (HLASF_0711).
(4) 5'-Phosphoribosyl-N-formylglycinamide => 2-(Formamido)-N1-(5'-phosphoribosyl)acetamidine. ATP + 5'-Phosphoribosyl-N-formylglycinamide + L-Glutamine + H2O <=> ADP + Orthophosphate + 2-(Formamido)-N1-(5'-phosphoribosyl)acetamidine + L-Glutamate (R04463, EC 6.3.5.3). Catalysed by phosphoribosylformylglycinamidine synthase subunit PurS: purS (HLASF_1954); phosphoribosylformylglycinamidine synthase subunit PurQ / glutaminase: purQ (HLASF_1955); phosphoribosylformylglycinamidine synthase subunit PurL: HLASF_1319.
(5) 2-(Formamido)-N1-(5'-phosphoribosyl)acetamidine => Aminoimidazole ribotide. ATP + 2-(Formamido)-N1-(5'-phosphoribosyl)acetamidine <=> ADP + Orthophosphate + Aminoimidazole ribotide (R04208, EC 6.3.3.1). Catalysed by phosphoribosylformylglycinamidine cyclo-ligase: purM (HLASF_1511).
(6) Aminoimidazole ribotide => 5-Carboxyamino-1-(5-phospho-D-ribosyl)imidazole. ATP + Aminoimidazole ribotide + HCO3- <=> ADP + Orthophosphate + 5-Carboxyamino-1-(5-phospho-D-ribosyl)imidazole (R07404, EC 6.3.4.18). Catalysed by 5-(carboxyamino)imidazole ribonucleotide synthase: HLASF_1237.
(7) 5-Carboxyamino-1-(5-phospho-D-ribosyl)imidazole <=> 1-(5-Phospho-D-ribosyl)-5-amino-4-imidazolecarboxylate (R07405, EC 5.4.99.18). Catalysed by 5-(carboxyamino)imidazole ribonucleotide mutase: HLASF_1236.
(8) 1-(5-Phospho-D-ribosyl)-5-amino-4-imidazolecarboxylate <=> 1-(5'-Phosphoribosyl)-5-amino-4-(N-succinocarboxamide)-imidazole. ATP + 1-(5-Phospho-D-ribosyl)-5-amino-4-imidazolecarboxylate + L-Aspartate <=> ADP + Orthophosphate + 1-(5'-Phosphoribosyl)-5-amino-4-(N-succinocarboxamide)-imidazole (R04591, EC 6.3.2.6). Catalysed by phosphoribosylaminoimidazole-succinocarboxamide synthase: purC (HLASF_1953).
(9) 1-(5'-Phosphoribosyl)-5-amino-4-(N-succinocarboxamide)-imidazole <=> 1-(5'-Phosphoribosyl)-5-amino-4-imidazolecarboxamide. 1-(5'-Phosphoribosyl)-5-amino-4-(N-succinocarboxamide)-imidazole <=> Fumarate + 1-(5'-Phosphoribosyl)-5-amino-4-imidazolecarboxamide (R04559, EC 4.3.2.2). Catalysed by adenylosuccinate lyase: purB (HLASF_0712).
(10) 1-(5'-Phosphoribosyl)-5-amino-4-imidazolecarboxamide => 1-(5'-Phosphoribosyl)-5-formamido-4-imidazolecarboxamide. 10-Formyltetrahydrofolate + 1-(5'-Phosphoribosyl)-5-amino-4-imidazolecarboxamide <=> Tetrahydrofolate + 1-(5'-Phosphoribosyl)-5-formamido-4-imidazolecarboxamide (R04560, EC 2.1.2.3). Catalysed by phosphoribosylglycinamide/phosphoribosylaminoimidazolecarboxamide formyltransferase: purT.
(11) 1-(5'-Phosphoribosyl)-5-formamido-4-imidazolecarboxamide <=> IMP. IMP + H2O <=> 1-(5'-Phosphoribosyl)-5-formamido-4-imidazolecarboxamide (R01127, EC 3.5.4.10). Catalysed by IMP cyclohydrolase: purO (HLASF_0010).

Adenine ribonucleotide biosynthesis, IMP => ADP,ATP (module M00049, complete in this genome):
(1) IMP => N6-(1,2-Dicarboxyethyl)-AMP. GTP + IMP + L-Aspartate <=> GDP + Orthophosphate + N6-(1,2-Dicarboxyethyl)-AMP (R01135, EC 6.3.4.4). Catalysed by adenylosuccinate synthase: purA (HLASF_1302).
(2) N6-(1,2-Dicarboxyethyl)-AMP => AMP. N6-(1,2-Dicarboxyethyl)-AMP <=> Fumarate + AMP (R01083, EC 4.3.2.2). Catalysed by adenylosuccinate lyase: purB.
(3) AMP <=> ADP. ATP + AMP <=> 2 ADP (R00127, EC 2.7.4.3). Catalysed by adenylate kinase: adk (HLASF_1760); adenylate kinase: HLASF_1549.
(4) ADP <=> ATP. ATP + NDP <=> ADP + Nucleoside triphosphate (R00331, EC 2.7.4.6). Catalysed by nucleoside-diphosphate kinase: ndk (HLASF_1440).

Guanine ribonucleotide biosynthesis, IMP => GDP,GTP (module M00050, partly present):
(1) IMP => Xanthosine 5'-phosphate. IMP + NAD+ + H2O <=> Xanthosine 5'-phosphate + NADH + H+ (R01130, EC 1.1.1.205). Catalysed by IMP dehydrogenase: guaB (HLASF_1567).
(2) Xanthosine 5'-phosphate => GMP. ATP + Xanthosine 5'-phosphate + Ammonia <=> AMP + Diphosphate + GMP (R01230, EC 6.3.5.2). Catalysed by GMP synthase (glutamine-hydrolysing): guaA1 (HLASF_0562), guaA2 (HLASF_0991), guaAb (HLASF_1900), guaA3 (HLASF_2085). Alternatively: ATP + Xanthosine 5'-phosphate + L-Glutamine + H2O <=> AMP + Diphosphate + GMP + L-Glutamate (R01231, EC 6.3.5.2). Catalysed by GMP synthase (glutamine-hydrolysing): guaA1, guaA2, guaAb, guaA3.
(3) GMP <=> GDP. Reaction R00332. No gene is listed for this step.
(4) GDP <=> GTP. ATP + GDP <=> ADP + GTP (R00330, EC 2.7.4.6). Catalysed by nucleoside-diphosphate kinase: ndk.

Deoxyribonucleotide biosynthesis, ADP/GDP/CDP/UDP => dATP/dGTP/dCTP/dUTP (module M00053, partly present):
(1) ADP => dADP. dADP + Thioredoxin disulfide + H2O <=> Thioredoxin + ADP (R02017, EC 1.17.4.1). Catalysed by ribonucleoside-diphosphate reductase alpha chain: nrdJ (HLASF_1736).
(2) dADP <=> dATP. ATP + dADP <=> ADP + dATP (R01137, EC 2.7.4.6). Catalysed by nucleoside-diphosphate kinase: ndk.
(3) New starting compound: GDP => dGDP. dGDP + Thioredoxin disulfide + H2O <=> GDP + Thioredoxin (R02019, EC 1.17.4.1). Catalysed by ribonucleoside-diphosphate reductase alpha chain: nrdJ.
(4) dGDP <=> dGTP. ATP + dGDP <=> ADP + dGTP (R01857, EC 2.7.4.6). Catalysed by nucleoside-diphosphate kinase: ndk.
(5) New starting compound: CDP => dCDP. dCDP + Thioredoxin disulfide + H2O <=> Thioredoxin + CDP (R02024, EC 1.17.4.1). Catalysed by ribonucleoside-diphosphate reductase alpha chain: nrdJ.
(6) dCDP => dCTP. ATP + dCDP <=> ADP + dCTP (R02326, EC 2.7.4.6). Catalysed by nucleoside-diphosphate kinase: ndk.
(7) New starting compound: UDP => dUDP. dUDP + Thioredoxin disulfide + H2O <=> Thioredoxin + UDP (R02018, EC 1.17.4.1). Catalysed by ribonucleoside-diphosphate reductase alpha chain: nrdJ.
(8) dUDP => dUTP. ATP + dUDP <=> ADP + dUTP (R02331, EC 2.7.4.6). Catalysed by nucleoside-diphosphate kinase: ndk.

Further reactions:
IMP => Inosine. IMP + H2O <=> Inosine + Orthophosphate (R01126, EC 3.1.3.5). Catalysed by 5'/3'-nucleotidase: surE2 (HLASF_1644).
AMP => Adenosine. AMP + H2O <=> Adenosine + Orthophosphate (R00183, EC 3.1.3.5). Catalysed by 5'/3'-nucleotidase: surE2.
GMP => Guanosine. GMP + H2O <=> Guanosine + Orthophosphate (R01227, EC 3.1.3.5). Catalysed by 5'/3'-nucleotidase: surE2.
Guanosine <=> Guanine. Guanosine + Orthophosphate <=> Guanine + alpha-D-Ribose 1-phosphate (R02147, EC 2.4.2.15). Catalysed by guanosine phosphorylase: udp2 (HLASF_1913).
D-Ribose 5-phosphate => 5-Phospho-alpha-D-ribose 1-diphosphate. ATP + D-Ribose 5-phosphate <=> AMP + 5-Phospho-alpha-D-ribose 1-diphosphate (R01049, EC 2.7.6.1). Catalysed by ribose-phosphate pyrophosphokinase: prsA (HLASF_0142).
1-(5'-Phosphoribosyl)-5-amino-4-imidazolecarboxamide <=> 5-Amino-4-imidazolecarboxyamide. 1-(5'-Phosphoribosyl)-5-amino-4-imidazolecarboxamide + Diphosphate <=> 5-Amino-4-imidazolecarboxyamide + 5-Phospho-alpha-D-ribose 1-diphosphate (R04378, EC 2.4.2.7). Catalysed by adenine phosphoribosyltransferase: apt (HLASF_0813).
dAMP <=> dADP. ATP + dAMP <=> ADP + dADP (R01547, EC 2.7.4.3). Catalysed by adenylate kinase: adk; adenylate kinase: HLASF_1549.
dAMP <=> Deoxyadenosine. dAMP + H2O <=> Deoxyadenosine + Orthophosphate (R02088, EC 3.1.3.5). Catalysed by 5'/3'-nucleotidase: surE2.
AMP <=> Adenine. AMP + Diphosphate <=> Adenine + 5-Phospho-alpha-D-ribose 1-diphosphate (R00190, EC 2.4.2.7). Catalysed by adenine phosphoribosyltransferase: apt.
Xanthosine 5'-phosphate => Xanthosine. Xanthosine 5'-phosphate + H2O <=> Xanthosine + Orthophosphate (R02719, EC 3.1.3.5). Catalysed by 5'/3'-nucleotidase: surE2.
Carbamoyl phosphate => HCO3- + Ammonia. ATP + Ammonia + HCO3- <=> ADP + Carbamoyl phosphate + H2O (R00150, EC 2.7.2.2). Catalysed by carbamate kinase: arcC (HLASF_0795).
ADP => P1,P4-Bis(5'-adenosyl)tetraphosphate. ADP + ATP <=> Orthophosphate + P1,P4-Bis(5'-adenosyl)tetraphosphate (R00126, EC 2.7.7.53). Catalysed by ATP adenylyltransferase: HLASF_1919.
ATP => 3',5'-Cyclic AMP. ATP <=> 3',5'-Cyclic AMP + Diphosphate (R00089, EC 4.6.1.1). Catalysed by adenylate cyclase, class 2: cyaB (HLASF_1587).
dGTP => dGMP. dGTP + H2O <=> dGMP + Diphosphate (R01855, EC 3.6.1.-). Catalysed by XTP/dITP diphosphohydrolase: ham1 (HLASF_1978).
dGMP <=> Deoxyguanosine. dGMP + H2O <=> Deoxyguanosine + Orthophosphate (R01968, EC 3.1.3.5). Catalysed by 5'/3'-nucleotidase: surE2.
N6-Succino-2-amino-2'-deoxyadenylate => dZMP. N6-Succino-2-amino-2'-deoxyadenylate <=> dZMP + Fumarate (R12851, EC 4.3.2.2). Catalysed by adenylosuccinate lyase: purB.
dZDP => dZTP. dZDP + ATP <=> dZTP + ADP (R12853, EC 2.7.4.6). Catalysed by nucleoside-diphosphate kinase: ndk.
GTP => 3',5'-Cyclic GMP. GTP <=> 3',5'-Cyclic GMP + Diphosphate (R00434, EC 4.6.1.1). Catalysed by adenylate cyclase, class 2: cyaB.
ITP => IDP. ITP + H2O <=> IDP + Orthophosphate (R00719, EC 3.6.1.73). Catalysed by inosine/xanthosine triphosphatase: HLASF_0629.
IDP <=> ITP. ATP + IDP <=> ADP + ITP (R00722, EC 2.7.4.6). Catalysed by nucleoside-diphosphate kinase: ndk.
ITP => IMP. ITP + H2O <=> IMP + Diphosphate (R00720, EC 3.6.1.66). Catalysed by XTP/dITP diphosphohydrolase: ham1.
ADP-ribose => D-Ribose 5-phosphate. ADP-ribose + H2O <=> AMP + D-Ribose 5-phosphate (R01054, EC 3.6.1.13, 3.6.1.-). Catalysed by ADP-ribose diphosphatase: HLASF_0420, nudF2 (HLASF_1962).
alpha-D-Ribose 1-phosphate <=> D-Ribose 5-phosphate (R01057, EC 5.4.2.2, 5.4.2.7). Catalysed by phosphomannomutase / phosphoglucomutase: pmu1 (HLASF_0143); phosphopentomutase: pmm (HLASF_1491).
XTP => Xanthosine 5'-phosphate. XTP + H2O <=> Xanthosine 5'-phosphate + Diphosphate (R02720, EC 3.6.1.66). Catalysed by XTP/dITP diphosphohydrolase: ham1.
dIDP <=> dITP. ATP + dIDP <=> ADP + dITP (R03530, EC 2.7.4.6). Catalysed by nucleoside-diphosphate kinase: ndk.
dITP => 2'-Deoxyinosine 5'-phosphate. dITP + H2O <=> 2'-Deoxyinosine 5'-phosphate + Diphosphate (R03531, EC 3.6.1.66). Catalysed by XTP/dITP diphosphohydrolase: ham1.
3'-AMP => Adenosine. 3'-AMP + H2O <=> Adenosine + Orthophosphate (R01562, EC 3.1.3.6). Catalysed by 5'/3'-nucleotidase: surE2.
Guanosine 3'-phosphate => Guanosine. Guanosine 3'-phosphate + H2O <=> Guanosine + Orthophosphate (R02148, EC 3.1.3.6). Catalysed by 5'/3'-nucleotidase: surE2.
Adenylyl sulfate => P1,P4-Bis(5'-adenosyl)tetraphosphate. Adenylyl sulfate + ATP <=> Sulfate + P1,P4-Bis(5'-adenosyl)tetraphosphate (R01618, EC 2.7.7.53). Catalysed by ATP adenylyltransferase: HLASF_1919.

Modules complete in this genome:
De novo purine biosynthesis, PRPP + glutamine => IMP (M00048)
Adenine ribonucleotide biosynthesis, IMP => ADP,ATP (M00049)
PRPP biosynthesis, ribose-5P => PRPP (M00005)
Pentose bisphosphate pathway (nucleoside degradation), archaea, nucleoside/NMP => 3-PGA/glycerone phosphate (M00968)
